5-phospho-alpha-D-ribose 1-diphosphate biosynthesis in Psychrobacter nivimaris

Class: Metabolic intermediate biosynthesis. Proteins placed by automatic annotation (unreviewed entries).

Sub-pathway: 5-phospho-alpha-D-ribose 1-diphosphate from D-ribose 5-phosphate (route I)
Step 1 of 1: ribose-phosphate diphosphokinase (EC 2.7.6.1). Genes: prs (FQV37_1302, A0A6N7C052)
  D-ribose 5-phosphate + ATP = 5-phospho-alpha-D-ribose 1-diphosphate + AMP + H(+) [RHEA:15609]
